Pathway: Neuroactive ligand-receptor interaction - Bison bison bison (American bison)
KEGG pathway bbis04080
Organism: Bison bison bison (American bison) (Eukaryotes > Animals > Mammals > Artiodactyla)
Projected from a reference pathway through KEGG orthologs, so not all of it need apply to this organism.
Class: Environmental Information Processing > Signaling molecules and interaction

## Interactions and regulation (reference wiring, genes placed by orthology)
  Key: -> activation, -| inhibition, => induced expression, =| repressed expression, --- binding, -+- dissociation, ..> indirect effect, -/- lost interaction, ... state change.
  Acetylcholine -> CHRM1 group (CHRM1, CHRM2, CHRM3, CHRM4, CHRM5)
  L-Adrenaline/L-Noradrenaline -> ADRA1A group (ADRA1A, ADRA1B, ADRA1D, ADRA2A, ADRA2B, ADRB1, ADRB2)
  Dopamine -> DRD1 group (DRD1, DRD2, DRD3, DRD5)
  GHRL -> GHSR
  POMC -> MC1R group (MC1R, MC2R, MC3R, MC4R, MC5R)
  PRSS2 group (PRSS2, F2, PLG, 104999401 [PRSS1_2_3], 104991012 [CTSG], 104991013 [CTSG], 105001044 [GZMA], 105001045 [GZMA]) -> F2R group (F2R, F2RL1, F2RL2, F2RL3)
  UTS2/UTS2B -> UTS2R
  Anandamide/2-Arachidonoylglycerol -> CNR1/CNR2
  2-Acetyl-1-alkyl-sn-glycero-3-phosphocholine -> PTAFR
  ADM group (ADM, ADM2, IAPP, 104981443 [CALC], 104981444 [CALC], 104981445 [CALC], 104981520 [CALC]) -> CALCR/CALCRL
  CRH/UCN3/UCN2 -> CRHR1/CRHR2
  Calcitonin -> CALCR/CALCRL
  SLURP1 group (SLURP1, LYPD6, LYPD6B, LYNX1, PATE1, PATE2, PATE3) -> CHRNA1 group (CHRNA1, CHRNA2, CHRNA3, CHRNA4, CHRNA5, CHRNA6, CHRNA9, CHRNA10, CHRNB1, CHRNB2, CHRNB3, CHRNB4, CHRND, CHRNE, CHRNG, 104990937 [CHRNA7])
  N-Acetylaspartylglutamate -> GRIN1 group (GRIN1, GRIN2A, GRIN2B, GRIN2C, GRIN2D, GRIN3A, GRIN3B)
  4-Aminobutanoate -> GABRA5 group (GABRA5, GABRA6, GABRA1, GABRA2, GABRA4, GABRB3, GABRB2, GABRB1, GABRD, GABRE, GABRG3, GABRG2, GABRG1, GABRP, GABRR1, GABRR2, GABRR3)
  Acetylcholine -> CHRNA1 group
  Serotonin -> HTR1D group (HTR1D, HTR1E, HTR1A, HTR1F, HTR1B, HTR2B, HTR2C, HTR2A, HTR4, HTR5A, HTR6, HTR7, 105003815 [HTR5])
  Histamine -> HRH1 group (HRH1, HRH2, HRH3, HRH4)
  Tyramine/Tryptamine/Octopamine -> TAAR9 group (TAAR9, TAAR5, TAAR1, 104988199 [TAAR], 104988206 [TAAR], 104988384 [TAAR], 104991698 [TAAR], 104991699 [TAAR], 104991700 [TAAR], 104991703 [TAAR], 104991704 [TAAR], 104991706 [TAAR], 104991707 [TAAR], 104991708 [TAAR], 104991709 [TAAR], 104991723 [TAAR], 104991724 [TAAR], 104991725 [TAAR], 104991726 [TAAR])
  MLN -> MLNR
  NMU/NMS -> NMUR1/NMUR2
  NPFF/NPVF -> NPFFR1/NPFFR2
  PRLH -> PRLHR
  PMCH -> MCHR1/MCHR2
  GNRH2P/GNRH1 -> GNRHR
  TRH -> TRHR/104985106 [TRHR]/104991501 [TRHR]
  GIP -> GIPR
  GCG -> GCGR
  GCG -> GLP1R/GLP2R
  ATP/UTP/ADP -> P2RX1 group (P2RX1, P2RX2, P2RX3, P2RX4, P2RX5, P2RX7, P2RX6)
  L-Glutamate -> GRIA1 group (GRIA1, GRIA2, GRIA3, GRIA4, GRIK1, GRIK2, GRIK3, GRIK4, GRIK5, GRID1, GRID2, GRIN1, GRIN2A, GRIN2B, GRIN2C, GRIN2D, GRIN3A, GRIN3B)
  L-Aspartate -> GRIA1 group
  L-Cysteate -> GRIA1 group
  L-Homocysteic acid -> GRIA1 group
  AGT -> AGTR1/AGTR2
  NPY/PPY -> NPY1R group (NPY1R, NPY2R, NPY5R, GPR83, 104998993 [NPY4R])
  NPB -> NPBWR1/NPBWR2
  FSHB/CGA/104982432 [FSHB] -> FSHR
  CGA/104995636 [LHB] -> LHCGR
  TSHB/CGA -> TSHR
  GPHA2/GPHB5 -> TSHR
  Melatonin -> MTNR1A/MTNR1B/GPR50
  1-Acyl-sn-glycerol 3-phosphate -> LPAR4 group (LPAR4, LPAR1, LPAR2, LPAR3)
  GHRH -> GHRHR
  PTH/PTH2 -> PTH1R/PTH2R
  Glycine -> GLRA1/GLRA3/GLRB
  beta-Alanine -> GLRA1/GLRA3/GLRB
  Taurine -> GLRA1/GLRA3/GLRB
  N-Arachidonyldopamine -> TRPV1
  NMB/GRP -> NMBR/BRS3
  KNG1 -> BDKRB1/BDKRB2
  C3 -> C3AR1
  Bombesin -> NMBR/BRS3
  NTS -> NTSR1/NTSR2
  POMC group (POMC, PENK, PDYN, PNOC) -> OPRD1 group (OPRD1, OPRK1, OPRM1, OPRL1)
  QRFP -> QRFPR
  Morphine -> OPRD1 group
  Endomorphin-1/Endomorphin-2 -> OPRD1 group
  Prostaglandin D2 -> PTGDR
  Prostaglandin E2 -> PTGER1 group (PTGER1, PTGER2, PTGER3, PTGER4)
  Sphingosine 1-phosphate/Sphinganine 1-phosphate -> S1PR1 group (S1PR1, S1PR3, S1PR2, S1PR4, S1PR5)
  Leukotriene B4 -> LTB4R/LTB4R2
  SCT -> SCTR
  VIP -> VIPR1/VIPR2
  N-Oleoyldopamine -> TRPV1
  Anandamide -> TRPV1
  Porphyrin -> TSPO
  Palmitoylethanolamide -> TRPV1
  C5 -> C5AR1
  CCK -> CCKAR/CCKBR
  SST/104995854 [CORT] -> SSTR1 group (SSTR1, SSTR2, SSTR3, SSTR5)
  HCRT -> HCRTR1/HCRTR2
  Prostaglandin F2alpha -> PTGFR
  Prostaglandin I2 -> PTGIR
  Thromboxane A2 -> TBXA2R
  AGT -> MAS1
  RLN3/INSL3/INSL5 -> RXFP1 group (RXFP1, RXFP2, RXFP3, RXFP4, 104991038 [RXFP3])
  L-Glutamate/L-Aspartate/L-Cysteate -> GRM2 group (GRM2, GRM3, GRM4, GRM5, GRM6, GRM7, GRM8, 104997048 [GRM1], 105004836 [GRM1])
  105000612 [GH] -> GHR
  Cortisol -> NR3C1
  Triiodothyronine/Thyroxine -> THRA/THRB
  EDN1/EDN2/EDN3 -> EDNRA/EDNRB
  GAL -> GALR1/GALR2
  SPX -> GALR1/GALR2
  TAC1/TAC4 -> TACR1
  TAC1 -> TACR2
  TAC3 -> TACR3
  Adenosine -> ADORA1/ADORA2B
  ATP/UTP/ADP -> P2RY2 group (P2RY2, P2RY1, P2RY4, P2RY6, LPAR6, P2RY10, LPAR4, GPR35, P2RY14, P2RY11, P2RY13)
  Leukotriene C4/Leukotriene D4/Leukotriene E4 -> CYSLTR1/CYSLTR2
  4-Aminobutanoate -> GABBR2/GABBR1/GPR156
  LEP -> LEPR
  104992619 [PRL] group (104992619 [PRL], 104992620 [PRL], 104992622 [PRL], 104992623 [PRL], 104992624 [PRL], 104992625 [PRL], 104992626 [PRL], 104992627 [PRL], 104992629 [PRL], 104992631 [PRL], 104992632 [PRL], 104992637 [PRL]) -> PRLR
  Progesterone -> PGRMC1/PGRMC2
  Progesterone -> PAQR6/PAQR9
  Progesterone -> the complex of PGRMC1/PGRMC2 + TMEM97

## Genes
  TBXA2R (104979663): thromboxane A2 receptor [K04264]
  S1PR5 (104979821): sphingosine 1-phosphate receptor 5 [K04295]
  S1PR2 (104979837): sphingosine 1-phosphate receptor 2 [K04292]
  P2RY11 (104979841): P2Y purinoceptor 11 [K08387]
  OXTR (104979859): oxytocin receptor [K04229]
  GRM7 (104979865): metabotropic glutamate receptor 7 isoform X1 [K04609]
  S1PR4 (104979886): sphingosine 1-phosphate receptor 4 [K04293]
  C3 (104979920): complement C3 [K03990]
  HRH4 (104980302): histamine H4 receptor [K04152]
  ADCYAP1R1 (104980431): pituitary adenylate cyclase-activating polypeptide type I receptor isoform X1 [K04587]
  GHRHR (104980447): growth hormone-releasing hormone receptor isoform X1 [K04584]
  GHRH (104980467): somatoliberin [K05260]
  CRHR2 (104980487): corticotropin-releasing factor receptor 2 isoform X1 [K04579]
  HTR5A (104980519): 5-hydroxytryptamine receptor 5A [K04161]
  ADM (104980567): ADM isoform X1 [K12333]
  VIPR2 (104980581): vasoactive intestinal polypeptide receptor 2 [K04590]
  GRIA1 (104980611): glutamate receptor 1 isoform X1 [K05197]
  PATE1 (104980695): prostate and testis expressed protein 1 [K25370]
  PATE2 (104980765): prostate and testis expressed protein 2 [K25370]
  PATE3 (104980766): prostate and testis expressed protein 3 [K25370]
  ADRA2B (104980797): alpha-2B adrenergic receptor isoform X1 [K04139]
  NMS (104980841): neuromedin-S [K25690]
  TACR1 (104980870): substance-P receptor [K04222]
  GRIA3 (104980960): glutamate receptor 3 [K05199]
  AGTR2 (104981012): type-2 angiotensin II receptor [K04167]
  HTR6 (104981057): 5-hydroxytryptamine receptor 6 [K04162]
  HTR1D (104981099): 5-hydroxytryptamine receptor 1D [K04153]
  PTAFR (104981188): platelet-activating factor receptor [K04279]
  CNR2 (104981241): cannabinoid receptor 2 [K04278]
  OPRD1 (104981264): delta-type opioid receptor [K04213]
  DRD2 (104981322): D(2) dopamine receptor isoform X1 [K04145]
  GRIK4 (104981406): glutamate receptor ionotropic, kainate 4 [K05204]
  104981443: calcitonin [K12332]
  104981444: calcitonin [K12332]
  104981445: calcitonin [K12332]
  PTH (104981459): parathyroid hormone [K05261]
  APLN (104981510): apelin [K05225]
  104981520: calcitonin [K12332]
  TSHB (104981576): thyrotropin subunit beta [K05251]
  S1PR1 (104981718): sphingosine 1-phosphate receptor 1 [K04288]
  GRM6 (104981759): LOW QUALITY PROTEIN: metabotropic glutamate receptor 6 [K04608]
  NPSR1 (104981890): neuropeptide S receptor isoform X1 [K08376]
  LTB4R2 (104982098): leukotriene B4 receptor 2 [K04297]
  LTB4R (104982099): leukotriene B4 receptor 1 [K04296]
  GPR50 (104982263): melatonin-related receptor [K04287]
  CHRM2 (104982278): muscarinic acetylcholine receptor M2 [K04130]
  LEP (104982352): leptin [K05424]
  GRM8 (104982361): metabotropic glutamate receptor 8 isoform X1 [K04610]
  104982432: follitropin subunit beta [K05250]
  FSHB (104982433): follitropin subunit beta [K05250]
  NTS (104982612): neurotensin/neuromedin N [K05235]
  P2RY4 (104982702): P2Y purinoceptor 4 [K04271]
  LPAR4 (104982921): lysophosphatidic acid receptor 4 [K04275]
  PPY (104982999): pancreatic prohormone [K05234]
  CRHR1 (104983012): corticotropin-releasing factor receptor 1 [K04578]
  BRS3 (104983176): bombesin receptor subtype-3 [K04170]
  GHR (104983362): growth hormone receptor isoform X1 [K05080]
  MCHR1 (104984126): melanin-concentrating hormone receptor 1 [K04320]
  104984359: apelin receptor early endogenous ligand [K25355]
  LPAR6 (104984370): lysophosphatidic acid receptor 6 [K04273]
  PTGER2 (104984701): prostaglandin E2 receptor EP2 subtype [K04259]
  HTR1E (104984759): 5-hydroxytryptamine receptor 1E [K04153]
  CGA (104984761): glycoprotein hormones alpha chain [K08522]
  CNR1 (104984773): cannabinoid receptor 1 isoform X1 [K04277]
  GABRR1 (104984777): gamma-aminobutyric acid receptor subunit rho-1 [K05190]
  GABRR2 (104984778): gamma-aminobutyric acid receptor subunit rho-2 isoform X1 [K05190]
  MCHR2 (104984837): LOW QUALITY PROTEIN: melanin-concentrating hormone receptor 2 [K05054]
  P2RX6 (104984839): P2X purinoceptor 6 [K05221]
  104985106: thyrotropin-releasing hormone receptor [K04282]
  GHSR (104985205): growth hormone secretagogue receptor type 1 isoform X1 [K04284]
  SSTR1 (104985253): somatostatin receptor type 1 [K04217]
  P2RY13 (104985289): P2Y purinoceptor 13 [K08388]
  P2RY14 (104985293): P2Y purinoceptor 14 [K04299]
  P2RY1 (104985315): P2Y purinoceptor 1 [K04270]
  VIPR1 (104985330): vasoactive intestinal polypeptide receptor 1 isoform X1 [K04589]
  CCK (104985333): cholecystokinin [K05226]
  MLNR (104985504): motilin receptor [K05266]
  CYSLTR2 (104985506): cysteinyl leukotriene receptor 2 isoform X1 [K04323]
  MTNR1A (104985582): melatonin receptor type 1A [K04285]
  GRIN1 (104985586): LOW QUALITY PROTEIN: glutamate receptor ionotropic, NMDA 1 [K05208]
  EDN1 (104985632): endothelin-1 [K16366]
  RXFP2 (104985674): relaxin receptor 2 [K04307]
  GLRB (104985748): glycine receptor subunit beta [K05196]
  GRIA2 (104985749): glutamate receptor 2 isoform X1 [K05198]
  RXFP1 (104985767): relaxin receptor 1 [K04306]
  UCN3 (104985979): urocortin-3 [K05257]
  ADRA1D (104986047): alpha-1D adrenergic receptor [K04137]
  PDYN (104986087): proenkephalin-B [K15840]
  NPBWR2 (104986097): neuropeptides B/W receptor type 2 [K08377]
  OPRL1 (104986098): nociceptin receptor [K04216]
  OGFR (104986129): opioid growth factor receptor [K27951]
  NTSR1 (104986130): neurotensin receptor type 1 [K04211]
  GNRH2P (104986175): progonadoliberin-2 [K05252]
  CHRNA4 (104986196): neuronal acetylcholine receptor subunit alpha-4 [K04806]
  HCRTR1 (104986359): orexin receptor type 1 [K04238]
  CHRNG (104986405): acetylcholine receptor subunit gamma [K04818]
  CHRND (104986406): acetylcholine receptor subunit delta [K04816]
  NMUR1 (104986416): neuromedin-U receptor 1 [K05052]
  HTR2B (104986422): 5-hydroxytryptamine receptor 2B isoform X1 [K04157]
  SCT (104986597): secretin [K05263]
  GAL (104986941): galanin peptides [K05244]
  GPHA2 (104987204): glycoprotein hormone alpha-2 [K25483]
  PAQR6 (104987373): progestin and adipoQ receptor family member 6 isoform X1 [K26169]
  RXFP4 (104987387): relaxin-3 receptor 2 [K08398]
  CHRNB2 (104987432): neuronal acetylcholine receptor subunit beta-2 [K04813]
  OPRK1 (104987865): kappa-type opioid receptor [K04214]
  PENK (104987883): proenkephalin-A [K18832]
  NPBWR1 (104987918): neuropeptides B/W receptor type 1 [K05268]
  NPFFR2 (104987959): neuropeptide FF receptor 2 [K08375]
  CCKBR (104988001): gastrin/cholecystokinin type B receptor isoform X1 [K04195]
  EDNRA (104988024): endothelin-1 receptor [K04197]
  TAC3 (104988107): tachykinin-3 [K05240]
  104988199: trace amine associated receptor [K05051]
  104988206: trace amine associated receptor [K05051]
  104988384: trace amine associated receptor [K05051]
  TAAR9 (104988389): trace amine-associated receptor 9 [K05051]
  TAC1 (104988422): protachykinin-1 isoform X1 [K05239]
  CALCR (104988449): calcitonin receptor [K04576]
  CCKAR (104988572): cholecystokinin receptor type A isoform X1 [K04194]
  LYPD6B (104988608): ly6/PLAUR domain-containing protein 6B [K25368]
  LYPD6 (104988609): ly6/PLAUR domain-containing protein 6 [K25367]
  CHRNA2 (104988721): neuronal acetylcholine receptor subunit alpha-2 [K04804]
  ADRA1A (104988723): alpha-1A adrenergic receptor isoform X1 [K04135]
  GNRH1 (104988733): progonadoliberin-1 [K05252]
  PTGDR (104988791): prostaglandin D2 receptor [K04332]
  GLRA3 (104988810): glycine receptor subunit alpha-3 [K05195]
  PNOC (104988835): prepronociceptin isoform X1 [K25696]
  POMC (104989040): pro-opiomelanocortin [K05228]
  NPY2R (104989142): neuropeptide Y receptor type 2 [K04205]
  VIP (104989219): VIP peptides [K05264]
  OPRM1 (104989223): mu-type opioid receptor [K04215]
  MAS1 (104989260): proto-oncogene Mas [K04303]
  PLG (104989265): plasminogen [K01315; EC 3.4.21.7]
  NMB (104989409): neuromedin-B isoform X1 [K05223]
  GRIK3 (104989481): glutamate receptor ionotropic, kainate 3 isoform X1 [K05203]
  GRIK2 (104989557): glutamate receptor ionotropic, kainate 2 isoform X1 [K05202]
  P2RX4 (104989620): P2X purinoceptor 4 [K05218]
  P2RX7 (104989624): P2X purinoceptor 7 isoform X1 [K05220]
  AVPR1A (104989806): vasopressin V1a receptor [K04226]
  ADM2 (104989814): ADM2 [K25343]
  MC3R (104989949): melanocortin receptor 3 [K04201]
  EDN3 (104989982): endothelin-3 [K05227]
  HRH3 (104990034): histamine H3 receptor [K04151]
  HTR7 (104990228): 5-hydroxytryptamine receptor 7 [K04163]
  P2RX3 (104990237): P2X purinoceptor 3 [K05217]
  CHRM4 (104990333): muscarinic acetylcholine receptor M4 [K04132]
  F2 (104990341): prothrombin isoform X1 [K01313; EC 3.4.21.5]
  HCRT (104990443): orexin [K05246]
  THRA (104990515): thyroid hormone receptor alpha [K05547]
  GIP (104990594): gastric inhibitory polypeptide [K05258]
  TAC4 (104990607): tachykinin-4 [K05241]
  ADORA2B (104990684): adenosine receptor A2b [K04267]
  GLP2R (104990723): glucagon-like peptide 2 receptor isoform X1 [K04582]
  104990937: nicotinic acetylcholine receptor alpha-7 [K04809]
  CHRNA5 (104990949): neuronal acetylcholine receptor subunit alpha-5 [K04807]
  CHRNB4 (104990950): neuronal acetylcholine receptor subunit beta-4 [K04815]
  104991012: cathepsin G-like [K01319; EC 3.4.21.20]
  104991013: cathepsin G-like [K01319; EC 3.4.21.20]
  104991038: relaxin family peptide receptor 3 [K08397]
  CHRNA3 (104991042): neuronal acetylcholine receptor subunit alpha-3 [K04805]
  HTR2C (104991117): 5-hydroxytryptamine receptor 2C [K04157]
  LPAR1 (104991173): lysophosphatidic acid receptor 1 [K04289]
  TSPO (104991234): translocator protein [K05770]
  MC1R (104991454): melanocyte-stimulating hormone receptor [K04199]
  104991501: thyrotropin-releasing hormone receptor [K04282]
  CHRM5 (104991621): muscarinic acetylcholine receptor M5 [K04133]
  104991698: trace amine associated receptor [K05051]
  104991699: trace amine associated receptor [K05051]
  104991700: trace amine associated receptor [K05051]
  TAAR5 (104991701): trace amine-associated receptor 5 [K05051]
  104991703: trace amine associated receptor [K05051]
  104991704: trace amine associated receptor [K05051]
  104991706: trace amine associated receptor [K05051]
  104991707: trace amine associated receptor [K05051]
  104991708: trace amine associated receptor [K05051]
  104991709: trace amine associated receptor [K05051]
  TAAR1 (104991721): trace amine-associated receptor 1 [K05051]
  104991723: trace amine associated receptor [K05051]
  104991724: trace amine associated receptor [K05051]
  104991725: trace amine associated receptor [K05051]
  104991726: trace amine associated receptor [K05051]
  GRIN3B (104991955): glutamate receptor ionotropic, NMDA 3B [K05214]
  KISS1R (104991957): kiSS-1 receptor [K08374]
  S1PR3 (104992062): sphingosine 1-phosphate receptor 3 isoform X1 [K04290]
  GRIN3A (104992091): glutamate receptor ionotropic, NMDA 3A [K05213]
  DRD3 (104992461): D(3) dopamine receptor isoform X1 [K04146]
  GPR156 (104992485): probable G-protein coupled receptor 156 [K04617]
  HTR1A (104992582): 5-hydroxytryptamine receptor 1A [K04153]
  104992619: prolactin [K05439]
  104992620: prolactin [K05439]
  104992622: prolactin [K05439]
  104992623: prolactin [K05439]
  104992624: prolactin [K05439]
  104992625: prolactin [K05439]
  104992626: prolactin [K05439]
  104992627: prolactin [K05439]
  104992629: prolactin [K05439]
  104992631: prolactin [K05439]
  104992632: prolactin [K05439]
  104992637: prolactin [K05439]
  F2RL3 (104992659): LOW QUALITY PROTEIN: proteinase-activated receptor 4 [K04236]
  INSL3 (104992683): insulin-like 3 [K21999]
  GABRB3 (104992822): gamma-aminobutyric acid receptor subunit beta-3 isoform X1 [K05181]
  GABRA5 (104992823): gamma-aminobutyric acid receptor subunit alpha-5 [K05175]
  GABRG3 (104992847): gamma-aminobutyric acid receptor subunit gamma-3 [K05186]
  THRB (104993245): thyroid hormone receptor beta [K08362]
  CHRNB3 (104993265): neuronal acetylcholine receptor subunit beta-3 [K04814]
  CHRNA6 (104993266): neuronal acetylcholine receptor subunit alpha-6 [K04808]
  LYNX1 (104993487): ly-6/neurotoxin-like protein 1 [K25369]
  GPHB5 (104993495): glycoprotein hormone beta-5 [K25484]
  SLURP1 (104993500): secreted Ly-6/uPAR-related protein 1 [K23681]
  GABBR2 (104993686): gamma-aminobutyric acid type B receptor subunit 2 [K04615]
  GRM5 (104993807): metabotropic glutamate receptor 5 [K04604]
  LPAR2 (104993843): lysophosphatidic acid receptor 2 [K04291]
  P2RX1 (104994009): P2X purinoceptor 1 [K05215]
  P2RX5 (104994013): P2X purinoceptor 5 isoform X1 [K05219]
  TRPV1 (104994021): transient receptor potential cation channel subfamily V member 1 [K05222]
  CHRNB1 (104994036): acetylcholine receptor subunit beta [K04812]
  CHRNE (104994046): acetylcholine receptor subunit epsilon [K04817]
  F2RL2 (104994141): proteinase-activated receptor 3 [K04235]
  F2RL1 (104994143): proteinase-activated receptor 2 [K04234]
  F2R (104994159): proteinase-activated receptor 1 [K03914]
  DRD5 (104994273): LOW QUALITY PROTEIN: D(1B) dopamine receptor [K05840]
  HTR1F (104994385): 5-hydroxytryptamine receptor 1F [K04153]
  TACR3 (104994625): neuromedin-K receptor [K04224]
  GABRR3 (104994729): gamma-aminobutyric acid receptor subunit rho-3 [K05190]
  C5 (104994765): complement C5 [K03994]
  CRH (104994809): corticoliberin [K05256]
  HCRTR2 (104994868): orexin receptor type 2 isoform X1 [K04239]
  MLN (104994911): promotilin isoform X1 [K05265]
  GRM4 (104995003): metabotropic glutamate receptor 4 [K04607]
  GLP1R (104995028): glucagon-like peptide 1 receptor [K04581]
  PTGER3 (104995034): prostaglandin E2 receptor EP3 subtype isoform X1 [K04260]
  GNRHR (104995176): gonadotropin-releasing hormone receptor isoform X1 [K04280]
  C3AR1 (104995486): C3a anaphylatoxin chemotactic receptor [K04009]
  P2RY2 (104995577): P2Y purinoceptor 2 [K04269]
  P2RY6 (104995578): P2Y purinoceptor 6 [K04272]
  CHRNA10 (104995587): neuronal acetylcholine receptor subunit alpha-10 [K04811]
  104995636: lutropin subunit beta [K08521]
  PTH2 (104995651): tuberoinfundibular peptide of 39 residues [K23143]
  GRIN2D (104995715): LOW QUALITY PROTEIN: glutamate receptor ionotropic, NMDA 2D [K05212]
  104995854: cortistatin [K05238]
  UTS2 (104995884): urotensin-2 [K05248]
  GABRD (104995925): gamma-aminobutyric acid receptor subunit delta [K05184]
  LEPR (104996148): leptin receptor isoform X1 [K05062]
  INSL5 (104996156): insulin-like peptide INSL5 [K22001]
  NR3C1 (104996253): glucocorticoid receptor [K05771]
  HTR4 (104996288): 5-hydroxytryptamine receptor 4 isoform X1 [K04160]
  ADRB2 (104996289): beta-2 adrenergic receptor [K04142]
  GLRA1 (104996342): glycine receptor subunit alpha-1 isoform X1 [K05193]
  NMUR2 (104996346): neuromedin-U receptor 2 [K05053]
  GRIN2A (104996405): glutamate receptor ionotropic, NMDA 2A isoform X1 [K05209]
  UTS2B (104996441): urotensin-2B [K24267]
  TSHR (104996602): thyrotropin receptor isoform X1 [K04249]
  OGFRL1 (104996883): opioid growth factor receptor-like protein 1 [K27951]
  BDKRB2 (104996977): B2 bradykinin receptor [K03916]
  BDKRB1 (104996978): B1 bradykinin receptor isoform X1 [K03915]
  NMBR (104997020): neuromedin-B receptor [K04168]
  104997048: metabotropic glutamate receptor 1 [K04603]
  UCN2 (104997240): urocortin-2 [K05257]
  GRM2 (104997280): metabotropic glutamate receptor 2 [K04605]
  NTSR2 (104997400): neurotensin receptor type 2 [K04212]
  TACR2 (104997460): substance-K receptor isoform X1 [K04223]
  NPFFR1 (104997549): neuropeptide FF receptor 1 [K04240]
  P2RX2 (104997606): P2X purinoceptor 2 [K05216]
  PTGIR (104997724): prostacyclin receptor [K04263]
  C5AR1 (104997735): C5a anaphylatoxin chemotactic receptor 1 [K04010]
  GIPR (104997781): gastric inhibitory polypeptide receptor [K04580]
  PMCH (104998321): pro-MCH [K05229]
  PTGER4 (104998530): prostaglandin E2 receptor EP4 subtype [K04261]
  PRLR (104998561): prolactin receptor isoform X1 [K05081]
  RXFP3 (104998593): relaxin-3 receptor 1 [K08397]
  KNG1 (104998627): kininogen-1 isoform X1 [K03898]
  SST (104998639): somatostatin [K05237]
  CHRM1 (104998666): muscarinic acetylcholine receptor M1 [K04129]
  GABBR1 (104998682): gamma-aminobutyric acid type B receptor subunit 1 isoform X1 [K04615]
  SSTR5 (104998704): somatostatin receptor type 5 [K04221]
  ADORA1 (104998778): adenosine receptor A1 [K04265]
  AVPR1B (104998820): vasopressin V1b receptor [K04227]
  104998993: neuropeptide Y receptor type 4 [K04206]
  AGT (104999040): angiotensinogen [K09821]
  GRID1 (104999048): glutamate receptor ionotropic, delta-1 [K05206]
  GABRP (104999093): gamma-aminobutyric acid receptor subunit pi isoform X1 [K05189]
  HTR2A (104999154): 5-hydroxytryptamine receptor 2A [K04157]
  MC4R (104999239): melanocortin receptor 4 [K04202]
  GRP (104999286): gastrin-releasing peptide [K05224]
  104999401: cationic trypsin isoform X1 [K01312; EC 3.4.21.4]
  PRSS2 (104999415): trypsin-2 [K01312; EC 3.4.21.4]
  GALR1 (104999526): galanin receptor type 1 [K04230]
  EDNRB (104999564): LOW QUALITY PROTEIN: endothelin B receptor [K04198]
  GPR83 (104999584): probable G-protein coupled receptor 83 [K04210]
  GRIA4 (104999592): glutamate receptor 4 isoform X1 [K05200]
  MTNR1B (104999620): melatonin receptor type 1B [K04286]
  HTR1B (104999693): 5-hydroxytryptamine receptor 1B [K04153]
  GABRB2 (104999749): gamma-aminobutyric acid receptor subunit beta-2 isoform X1 [K05181]
  GABRA6 (104999750): gamma-aminobutyric acid receptor subunit alpha-6 [K05175]
  GABRA1 (104999752): gamma-aminobutyric acid receptor subunit alpha-1 [K05175]
  GABRG2 (104999753): gamma-aminobutyric acid receptor subunit gamma-2 isoform X1 [K05186]
  ADRA1B (104999763): alpha-1B adrenergic receptor [K04136]
  NPY (104999771): pro-neuropeptide Y isoform X1 [K05232]
  NPVF (104999779): pro-FMRFamide-related neuropeptide VF [K25692]
  PTGER1 (104999819): prostaglandin E2 receptor EP1 subtype [K04258]
  RLN3 (104999892): relaxin-3 [K22000]
  GABRE (104999958): gamma-aminobutyric acid receptor subunit epsilon [K05185]
  GRIK1 (105000110): glutamate receptor ionotropic, kainate 1 isoform X1 [K05201]
  FSHR (105000188): follicle-stimulating hormone receptor isoform X1 [K04247]
  IAPP (105000204): islet amyloid polypeptide [K08039]
  LHCGR (105000258): lutropin-choriogonadotropic hormone receptor [K04248]
  SPX (105000263): spexin [K25694]
  SSTR2 (105000305): somatostatin receptor type 2 [K04218]
  GALR2 (105000367): galanin receptor type 2 [K04231]
  NPB (105000442): neuropeptide B [K05267]
  UTS2R (105000460): urotensin-2 receptor [K04241]
  GRIN2C (105000537): glutamate receptor ionotropic, NMDA 2C [K05211]
  GCGR (105000588): LOW QUALITY PROTEIN: glucagon receptor [K04583]
  105000612: growth hormone [K05438]
  CYSLTR1 (105000668): cysteinyl leukotriene receptor 1 [K04322]
  QRFP (105000788): orexigenic neuropeptide QRFP [K25693]
  105001044: granzyme A-like [K01352; EC 3.4.21.78]
  105001045: granzyme A [K01352; EC 3.4.21.78]
  PGRMC1 (105001064): membrane-associated progesterone receptor component 1 [K17278]
  PTGFR (105001346): prostaglandin F2-alpha receptor [K04262]
  NPFF (105001587): pro-FMRFamide-related neuropeptide FF [K05247]
  AGTR1 (105001755): type-1 angiotensin II receptor [K04166]
  PAQR9 (105001849): progestin and adipoQ receptor family member 9 [K26170]
  P2RY10 (105001858): putative P2Y purinoceptor 10 [K04274]
  QRFPR (105001877): pyroglutamylated RFamide peptide receptor [K08378]
  NPY1R (105001885): neuropeptide Y receptor type 1 [K04204]
  NPY5R (105001886): neuropeptide Y receptor type 5 [K04207]
  GRIN2B (105002184): glutamate receptor ionotropic, NMDA 2B [K05210]
  CHRNA9 (105002297): neuronal acetylcholine receptor subunit alpha-9 [K04810]
  GABRG1 (105002316): gamma-aminobutyric acid receptor subunit gamma-1 [K05186]
  GABRA2 (105002317): gamma-aminobutyric acid receptor subunit alpha-2 [K05175]
  GABRA4 (105002320): gamma-aminobutyric acid receptor subunit alpha-4 [K05175]
  GABRB1 (105002321): gamma-aminobutyric acid receptor subunit beta-1 [K05181]
  GCG (105002386): glucagon isoform X1 [K05259]
  MC2R (105002430): adrenocorticotropic hormone receptor [K04200]
  MC5R (105002431): melanocortin receptor 5 [K04203]
  GRM3 (105002490): metabotropic glutamate receptor 3 [K04606]
  PRLHR (105002573): prolactin-releasing peptide receptor [K04314]
  ADRA2A (105002620): LOW QUALITY PROTEIN: alpha-2A adrenergic receptor [K04138]
  ADRB1 (105002777): LOW QUALITY PROTEIN: beta-1 adrenergic receptor [K04141]
  NMU (105002840): neuromedin-U isoform X1 [K05249]
  CALCRL (105002884): calcitonin gene-related peptide type 1 receptor [K04577]
  CHRNA1 (105002945): acetylcholine receptor subunit alpha [K04803]
  CHRM3 (105003136): muscarinic acetylcholine receptor M3 [K04131]
  GRID2 (105003159): glutamate receptor ionotropic, delta-2 isoform X1 [K05207]
  PGRMC2 (105003212): membrane-associated progesterone receptor component 2 [K17278]
  LPAR3 (105003263): lysophosphatidic acid receptor 3 [K04294]
  SSTR3 (105003416): somatostatin receptor type 3 [K04219]
  SCTR (105003566): secretin receptor [K04588]
  PTH2R (105003715): parathyroid hormone 2 receptor [K04586]
  105003815: 5-hydroxytryptamine receptor 5 [K04161]
  TMEM97 (105003965): transmembrane protein 97 [K26171]
  PRLH (105004432): prolactin-releasing peptide [K05269]
  HRH2 (105004477): histamine H2 receptor isoform X1 [K04150]
  DRD1 (105004479): D(1A) dopamine receptor [K04144]
  GHRL (105004722): appetite-regulating hormone isoform X1 [K05254]
  HRH1 (105004725): histamine H1 receptor [K04149]
  PTH1R (105004769): parathyroid hormone/parathyroid hormone-related peptide receptor [K04585]
  TRH (105004784): thyrotropin releasing hormone [K05253]
  105004836: metabotropic glutamate receptor 1 [K04603]
  EDN2 (105004903): endothelin-2 [K16367]
  GRIK5 (105005202): glutamate receptor ionotropic, kainate 5 [K05205]
  TRHR (105005452): thyrotropin-releasing hormone receptor [K04282]
  GPR35 (105005467): G-protein coupled receptor 35 [K04276]

## Compounds on the reference map, across all species
ATP; ADP; UDP; L-Glutamate; Glycine; L-Aspartate; UTP; beta-Alanine; Adenosine; Taurine; 4-Aminobutanoate; Histamine; Tryptamine; Progesterone; Tyramine; L-Cysteate; L-Noradrenaline; Prostaglandin E2; Prostaglandin F2alpha; 1-Acyl-sn-glycerol 3-phosphate; Prostaglandin D2; Cortisol; Serotonin; L-Adrenaline; Sphinganine 1-phosphate; Prostaglandin I2; Morphine; Melatonin; Thyroxine; Acetylcholine; Leukotriene B4; Leukotriene C4; Thromboxane A2; Triiodothyronine; Dopamine; Octopamine; 2-Acetyl-1-alkyl-sn-glycero-3-phosphocholine; Porphyrin; Leukotriene D4; Leukotriene E4; Sphingosine 1-phosphate; Lipoxin A4; Calcitonin; Anandamide; N-Acetylaspartylglutamate; N-Arachidonyldopamine; N-Oleoyldopamine; 2-Arachidonoylglycerol; Endomorphin-1; Endomorphin-2; Bombesin; L-Homocysteic acid; Palmitoylethanolamide
